Nucleotides and nucleic acids in Sulfuricella denitrificans skB26
Subsystem of EMBL GEMs Sulfuricella denitrificans skB26, a genome-scale metabolic model of Sulfuricella denitrificans skB26. It holds 3 reactions and 1 gene.
The model file names no subsystems; reactions are grouped by the subsystem or pathway that their identifiers have in BiGG, VMH, KEGG or MetaCyc, so a group may be only a fragment of its pathway.

- ATP + Deoxycytidine -> ADP + DCMP + H+ in the cytosol. Deoxycytidine kinase (EC 2.7.1.145, 2.7.1.213, 2.7.1.74), encoded by WP_009205223.1.
- ATP + Deoxyinosine -> ADP + DIMP in the cytosol. Deoxyinosine kinase, encoded by WP_009205223.1.
- 2 H2O + O2 + Urate -> Allantoin + CO2 + Hydrogen peroxide in the cytosol. Uricase (EC 1.7.3.3), no gene assigned.